L-methionine biosynthesis via de novo pathway in Psychrobacillus glaciei

Class: Amino-acid biosynthesis. Proteins placed by automatic annotation (unreviewed entries).

Sub-pathway: L-homoserine from L-aspartate
Step 1 of 3: aspartate kinase (EC 2.7.2.4). Genes: PB01_12695 (A0A5J6SNL5), PB01_16210 (A0A5J6SQF5)
  L-aspartate + ATP = 4-phospho-L-aspartate + ADP [RHEA:23776]
Step 2 of 3: aspartate-semialdehyde dehydrogenase (EC 1.2.1.11). Genes: asd (PB01_06925, A0A5J6SP95)
  L-aspartate 4-semialdehyde + phosphate + NADP(+) = 4-phospho-L-aspartate + NADPH + H(+) [RHEA:24284]
Step 3 of 3: homoserine dehydrogenase (EC 1.1.1.3). Genes: PB01_01110 (A0A5J6SHY1)
  L-homoserine + NADP(+) = L-aspartate 4-semialdehyde + NADPH + H(+) [RHEA:15761]

Sub-pathway: O-acetyl-L-homoserine from L-homoserine
Step 1 of 1: homoserine O-acetyltransferase (EC 2.3.1.31). Genes: metAA (PB01_08935, A0A5J6SM12)
  L-homoserine + acetyl-CoA = O-acetyl-L-homoserine + CoA [RHEA:13701]
